Pathway: Riboflavin metabolism - Neisseria wadsworthii
KEGG pathway nwd00740
Organism: Neisseria wadsworthii (Prokaryotes > Bacteria > Betaproteobacteria > Neisseria)
The steps and any description are KEGG's general ones. This genome's genes are matched to them by orthology.
Class: Metabolism > Metabolism of cofactors and vitamins

## Riboflavin biosynthesis, plants and bacteria, GTP => riboflavin/FMN/FAD (module M00125, partly present)
(1) GTP => 2,5-Diamino-6-(5-phospho-D-ribosylamino)pyrimidin-4(3H)-one. GTP + 4 H2O <=> Formate + 2,5-Diamino-6-(5-phospho-D-ribosylamino)pyrimidin-4(3H)-one + 2 Orthophosphate (R00425, EC 3.5.4.25). Catalysed by GTP cyclohydrolase II: ribA (H3L96_11955); 3,4-dihydroxy 2-butanone 4-phosphate synthase / GTP cyclohydrolase II: ribB (H3L96_10340).
(2) 2,5-Diamino-6-(5-phospho-D-ribosylamino)pyrimidin-4(3H)-one => 5-Amino-6-(5'-phosphoribosylamino)uracil. 2,5-Diamino-6-(5-phospho-D-ribosylamino)pyrimidin-4(3H)-one + H2O <=> 5-Amino-6-(5'-phosphoribosylamino)uracil + Ammonia (R03459, EC 3.5.4.26). Catalysed by diaminohydroxyphosphoribosylaminopyrimidine deaminase / 5-amino-6-(5-phosphoribosylamino)uracil reductase: ribD (H3L96_07115).
(3) 5-Amino-6-(5'-phosphoribosylamino)uracil => 5-Amino-6-(5'-phospho-D-ribitylamino)uracil. 5-Amino-6-(5'-phospho-D-ribitylamino)uracil + NADP+ <=> 5-Amino-6-(5'-phosphoribosylamino)uracil + NADPH + H+ (R03458, EC 1.1.1.193). Catalysed by diaminohydroxyphosphoribosylaminopyrimidine deaminase / 5-amino-6-(5-phosphoribosylamino)uracil reductase: ribD.
(4) 5-Amino-6-(5'-phospho-D-ribitylamino)uracil => 5-Amino-6-(1-D-ribitylamino)uracil. Reaction R07280. No gene is listed for this step.
(5) New starting compound: D-Ribulose 5-phosphate => L-3,4-Dihydroxybutan-2-one 4-phosphate. D-Ribulose 5-phosphate <=> L-3,4-Dihydroxybutan-2-one 4-phosphate + Formate (R07281, EC 4.1.99.12). Catalysed by 3,4-dihydroxy 2-butanone 4-phosphate synthase / GTP cyclohydrolase II: ribB.
(6) 5-Amino-6-(1-D-ribitylamino)uracil + L-3,4-Dihydroxybutan-2-one 4-phosphate => 6,7-Dimethyl-8-(D-ribityl)lumazine. 5-Amino-6-(1-D-ribitylamino)uracil + L-3,4-Dihydroxybutan-2-one 4-phosphate <=> 6,7-Dimethyl-8-(D-ribityl)lumazine + 2 H2O + Orthophosphate (R04457, EC 2.5.1.78). Catalysed by 6,7-dimethyl-8-ribityllumazine synthase: H3L96_00605.
(7) 6,7-Dimethyl-8-(D-ribityl)lumazine => Riboflavin. 2 6,7-Dimethyl-8-(D-ribityl)lumazine <=> Riboflavin + 5-Amino-6-(1-D-ribitylamino)uracil (R00066, EC 2.5.1.9). Catalysed by riboflavin synthase: H3L96_11240.
(8) Riboflavin => FMN. ATP + Riboflavin <=> ADP + FMN (R00549, EC 2.7.1.26). Catalysed by riboflavin kinase / FMN adenylyltransferase: ribF (H3L96_06355).
(9) FMN => FAD. ATP + FMN <=> Diphosphate + FAD (R00161, EC 2.7.7.2). Catalysed by riboflavin kinase / FMN adenylyltransferase: ribF.

## Further reactions
  FMN => Reduced FMN. Reduced FMN + NAD+ <=> FMN + NADH + H+ (R05705, EC 1.5.1.36, 1.5.1.39). Catalysed by flavin reductase (NADH): hpaC (H3L96_01830); FMN reductase [NAD(P)H]: H3L96_09525.
  Dimethylallyl phosphate + Reduced FMN => Prenylated FMNH2. Dimethylallyl phosphate + Reduced FMN <=> Prenylated FMNH2 + Orthophosphate (R11225, EC 2.5.1.129). Catalysed by flavin prenyltransferase: H3L96_07320.
  FMN => Reduced FMN. Reduced FMN + NADP+ <=> FMN + NADPH + H+ (R05706, EC 1.5.1.38, 1.5.1.39). Catalysed by FMN reductase (NADPH): nfsA (H3L96_11480); FMN reductase [NAD(P)H]: H3L96_09525.
  Riboflavin => Reduced riboflavin. Reduced riboflavin + NAD+ <=> Riboflavin + NADH + H+ (R09750, EC 1.5.1.36). Catalysed by flavin reductase (NADH): hpaC.
  FAD => FADH2. FADH2 + NAD+ <=> FAD + NADH + H+ (R09748, EC 1.5.1.36). Catalysed by flavin reductase (NADH): hpaC.
  Dimethylallyl diphosphate => Dimethylallyl phosphate. Dimethylallyl diphosphate + H2O <=> Dimethylallyl phosphate + Orthophosphate (R12896, EC 3.6.1.-). Catalysed by ADP-ribose diphosphatase: H3L96_09800.
  Prenol => Dimethylallyl phosphate. Prenol + ATP <=> Dimethylallyl phosphate + ADP (R12897, EC 2.7.1.-). Catalysed by hydroxyethylthiazole kinase: thiM (H3L96_02655).

## Compounds on the reference map, across all species
FAD; GTP; FMN; D-Ribulose 5-phosphate; Dimethylallyl diphosphate; Riboflavin; Ribitol; Reduced riboflavin; 5-Amino-6-(5'-phosphoribosylamino)uracil; 2,5-Diamino-6-(5-phospho-D-ribosylamino)pyrimidin-4(3H)-one; FADH2; Prenol; Lumichrome; Reduced FMN; Dimethylbenzimidazole; 6,7-Dimethyl-8-(D-ribityl)lumazine; 5-Amino-6-(5'-phospho-D-ribitylamino)uracil; 5-Amino-6-(1-D-ribitylamino)uracil; 7-Hydroxy-6-methyl-8-ribityllumazine; L-3,4-Dihydroxybutan-2-one 4-phosphate; 2-Amino-5-formylamino-6-(5-phospho-D-ribosylamino)pyrimidin-4(3H)-one; 2,5-Diamino-6-(5-phospho-D-ribitylamino)pyrimidin-4(3H)-one; Dimethylallyl phosphate; Prenylated FMNH2

## Related pathways
  Pentose phosphate pathway; Pentose and glucuronate interconversions; Purine metabolism; Porphyrin metabolism; Terpenoid backbone biosynthesis
